Terpenoid backbone biosynthesis in Selaginella moellendorffii
Subsystem of Path2Models BMID000000141431, a genome-scale metabolic model of Selaginella moellendorffii. It holds 31 reactions and 51 genes.
The model assigns no subsystems; reactions are grouped by the KEGG pathway of their KEGG reaction, so a group may be only a fragment of its pathway. Arrows are two-way because the pipeline did not curate directions.

reaction | equation | compartment | EC | gene rule | PMID
MNXR2982_i: acetyl-CoA:acetoacetyl-CoA C-acetyltransferase (thioester-hydrolysing, carboxymethyl-forming) | H(+) + CoA + (3S)-3-hydroxy-3-methylglutaryl-CoA(5-) <-> acetoacetyl-CoA(4-) + H2O + acetyl-CoA(4-) | intracellular | 2.3.3.10, 4.1.3.5 | LOC9633945 [SELMODRAFT_179152] or LOC9661962 [SELMODRAFT_228892] | -
MNXR341_i: Acetyl-CoA:acetyl-CoA C-acetyltransferase | CoA + acetoacetyl-CoA(4-) <-> 2 acetyl-CoA(4-) | intracellular | 2.3.1.16, 2.3.1.9 | LOC9651237 [SELMODRAFT_146037] | -
MNXR1819_i: 1-Deoxy-D-xylulose-5-phosphate pyruvate-lyase (carboxylating) | H(+) + pyruvate + D-glyceraldehyde 3-phosphate <-> CO(2) + 1-deoxy-D-xylulose 5-phosphate(2-) | intracellular | 2.2.1.7 | LOC9652018 [SELMODRAFT_143534] or LOC9653867 [SELMODRAFT_268187] or LOC9644937 [SELMODRAFT_268893] or LOC9630332 [SELMODRAFT_427859] | -
MNXR55296_i: ATP:(R)-5-diphosphomevalonate carboxy-lyase (adding ATP; isopentenyl-diphosphate-forming) | H(+) + CO(2) + ADP + Isopentenyl diphosphate + phosphate <-> ATP + (R)-Mevalonate-5-diphosphate | intracellular | 4.1.1.33 | LOC9661528 [SELMODRAFT_135101] or LOC9633852 [SELMODRAFT_268244] | -
MNXR55839_i: ATP:(R)-5-phosphomevalonate phosphotransferase | (R)-Mevalonate-5-diphosphate + ADP <-> H(+) + ATP + (R)-5-phosphonatomevalonate(3-) | intracellular | 2.7.4.2 | LOC9654201 [SELMODRAFT_117606] or LOC9635649 [SELMODRAFT_84252] | -
MNXR3507_i: ATP:(R)-mevalonate 5-phosphotransferase | H(+) + (R)-5-phosphonatomevalonate(3-) + ADP <-> ATP + (R)-mevalonate | intracellular | 2.7.1.36 | LOC9653077 [SELMODRAFT_108013] | -
MNXR2981_i: (R)-Mevalonate:NADP+ oxidoreductase (CoA acylating) | 2 H(+) + (3S)-3-hydroxy-3-methylglutaryl-CoA(5-) + 2 NADPH <-> CoA + (R)-mevalonate + 2 NADP(+) | intracellular | 1.1.1.34 | LOC9660334 [SELMODRAFT_177513] or LOC9638618 [SELMODRAFT_272011] | -
MNXR14942_i: (R)-Mevalonate:NAD+ oxidoreductase (CoA-acetylating) | 2 H(+) + 2 NADH(2-) + (3S)-3-hydroxy-3-methylglutaryl-CoA(5-) <-> CoA + (R)-mevalonate + 2 NAD(+) | intracellular | 1.1.1.88 | LOC9660334 [SELMODRAFT_177513] or LOC9638618 [SELMODRAFT_272011] | -
MNXR55241_i: R08210 | Dimethylallyl diphosphate + H2O + NAD(+) <-> H(+) + NADH(2-) + 1-hydroxy-2-methyl-2-(E)-butenyl 4-diphosphate | intracellular | 1.17.1.2 | LOC9641460 [SELMODRAFT_163924] or LOC9632110 [SELMODRAFT_270627] | -
MNXR57061_i: (E)-4-hydroxy-3-methylbut-2-en-1-yl-diphosphate:oxidized ferredoxin oxidoreductase (hydrating) | H(+) + 2-C-methyl-D-erythritol 2,4-cyclic diphosphate(2-) + 2 reduced ferredoxin <-> 2 oxidized ferredoxin + H2O + 1-hydroxy-2-methyl-2-(E)-butenyl 4-diphosphate | intracellular | 1.17.7.1 | LOC9638270 [SELMODRAFT_149035] or LOC9660438 [SELMODRAFT_158184] | -
MNXR57608_i: dimethyallyl diphosphate:NADP+ oxidoreductase | Dimethylallyl diphosphate + H2O + NADP(+) <-> H(+) + NADPH + 1-hydroxy-2-methyl-2-(E)-butenyl 4-diphosphate | intracellular | 1.17.1.2 | LOC9641460 [SELMODRAFT_163924] or LOC9632110 [SELMODRAFT_270627] | -
MNXR57060_i: isopentenyl-diphosphate:NAD(P)+ oxidoreductase | H2O + NADP(+) + Isopentenyl diphosphate <-> H(+) + NADPH + 1-hydroxy-2-methyl-2-(E)-butenyl 4-diphosphate | intracellular | 1.17.1.2 | LOC9641460 [SELMODRAFT_163924] or LOC9632110 [SELMODRAFT_270627] | -
MNXR55660_i: isopentenyl-diphosphate:NAD+ oxidoreductase | H2O + NAD(+) + Isopentenyl diphosphate <-> H(+) + NADH(2-) + 1-hydroxy-2-methyl-2-(E)-butenyl 4-diphosphate | intracellular | 1.17.1.2 | LOC9641460 [SELMODRAFT_163924] or LOC9632110 [SELMODRAFT_270627] | -
MNXR1818_i: 1-Deoxy-D-xylulose-5-phosphate isomeroreductase | H(+) + NADPH + 1-deoxy-D-xylulose 5-phosphate(2-) <-> 2-C-methyl-D-erythritol 4-phosphate(2-) + NADP(+) | intracellular | 1.1.1.267 | LOC9628950 [SELMODRAFT_229487] or LOC9633407 [SELMODRAFT_229643] | -
MNXR3483_i: CTP: 2-C-Methyl-D-erythritol 4-phosphate cytidylyltransferase | H(+) + diphosphate(3-) + 4-CDP-2-C-methyl-D-erythritol(2-) <-> H(+) + 2-C-methyl-D-erythritol 4-phosphate(2-) + CTP(3-) | intracellular | 2.7.7.60 | LOC9654907 [SELMODRAFT_117940] or LOC9642717 [SELMODRAFT_73567] | -
MNXR56321_i: geranylgeranyl reductase | H(+) + Geranylgeranyl diphosphate + 3 NADPH <-> 3 NADP(+) + Phytyl diphosphate | intracellular | 1.3.1.83 | LOC9630409 [SELMODRAFT_150713] or LOC9642185 [SELMODRAFT_271030] | -
MNXR7098_i: 2-trans,6-trans-farnesol:NADP+ 1-oxidoreductase | H(+) + (2E,6E)-farnesal + NADPH <-> (2E,6E)-farnesol + NADP(+) | intracellular | 1.1.1.216 | LOC9636132 [SELMODRAFT_111632] | -
MNXR1102_i: ATP:4-(Cytidine 5'-diphospho)-2-C-methyl-D-erythritol 2-phosphotransferase | H(+) + 4-CDP-2-C-methyl-D-erythritol 2-phosphate + ADP <-> 4-CDP-2-C-methyl-D-erythritol(2-) + ATP | intracellular | 2.7.1.148 | LOC9654897 [SELMODRAFT_180163] or LOC9643084 [SELMODRAFT_74466] | -
MNXR3474_i: 2-Phospho-4-(cytidine 5'-diphospho)-2-C-methyl-D-erythritol CMP-lyase (cyclizing) | 4-CDP-2-C-methyl-D-erythritol 2-phosphate <-> 2-C-methyl-D-erythritol 2,4-cyclic diphosphate(2-) + CMP | intracellular | 4.6.1.12 | LOC9629357 [SELMODRAFT_130637] or LOC9650756 [SELMODRAFT_90975] | -
MNXR55657_i: Isopentenyl-diphosphate delta3-delta2-isomerase | Dimethylallyl diphosphate <-> Isopentenyl diphosphate | intracellular | 5.3.3.2 | LOC9641992 [SELMODRAFT_139849] | -
MNXR55238_i: GPPSYN-RXN | Dimethylallyl diphosphate + Isopentenyl diphosphate <-> Geranyl diphosphate + diphosphate(3-) | intracellular | 2.5.1.1, 2.5.1.10, 2.5.1.29 | LOC9657472 [SELMODRAFT_159144] or LOC9637268 [SELMODRAFT_173042] or LOC9651506 [SELMODRAFT_231193] or LOC9629977 [SELMODRAFT_235899] or LOC9639197 [SELMODRAFT_271252] | -
MNXR55607_i: Geranyl-diphosphate:isopentenyl-diphosphate geranyltrans-transferase | Geranyl diphosphate + Isopentenyl diphosphate <-> diphosphate(3-) + Farnesyl diphosphate | intracellular | 2.5.1.1, 2.5.1.10, 2.5.1.29 | LOC9657472 [SELMODRAFT_159144] or LOC9637268 [SELMODRAFT_173042] or LOC9651506 [SELMODRAFT_231193] or LOC9629977 [SELMODRAFT_235899] | -
MNXR55435_i: trans,trans-Farnesyl-diphosphate:isopentenyl-diphosphate farnesyltranstransferase | Farnesyl diphosphate + Isopentenyl diphosphate <-> diphosphate(3-) + Geranylgeranyl diphosphate | intracellular | 2.5.1.29 | LOC9651506 [SELMODRAFT_231193] or LOC9629977 [SELMODRAFT_235899] | -
MNXR57408_i: geranylgeranyl-diphosphate:isopentenyl-diphosphate transtransferase (adding 5 isopentenyl units) | H(+) + Geranylgeranyl diphosphate + 5 Isopentenyl diphosphate <-> 5 diphosphate(3-) + Solanesyl diphosphate | intracellular | 2.5.1.85 | LOC9635849 [SELMODRAFT_177791] or LOC9652997 [SELMODRAFT_446259] | -
MNXR57407_i: geranyl-diphosphate:isopentenyl-diphosphate transtransferase (adding 7 isopentenyl units) | H(+) + Geranyl diphosphate + 7 Isopentenyl diphosphate <-> 7 diphosphate(3-) + Solanesyl diphosphate | intracellular | 2.5.1.84 | LOC9635849 [SELMODRAFT_177791] or LOC9652997 [SELMODRAFT_446259] | -
MNXR59880_i: (2E,6E)-farnesyl-diphosphate:isopentenyl-diphosphate cistransferase (adding 10-55 isopentenyl units) | Farnesyl diphosphate + Isopentenyl diphosphate <-> diphosphate(3-) + Dehydrodolichol diphosphate | intracellular | 2.5.1.87 | LOC9629048 [SELMODRAFT_102749] or LOC9655211 [SELMODRAFT_80505] | -
MNXR61242_i: farnesyl-diphosphate:protein-cysteine farnesyltransferase | Farnesyl diphosphate + Protein-cysteine <-> diphosphate(3-) + S-Farnesyl protein | intracellular | 2.5.1.58 | LOC9651698 [SELMODRAFT_228128] or LOC9638415 [SELMODRAFT_232856] or LOC9656319 [SELMODRAFT_233552] | -
MNXR61243_i: CAAX protease | H2O + S-Farnesyl protein <-> a peptide + Protein C-terminal S-farnesyl-L-cysteine | intracellular | 3.4.22.-, 3.4.24.84 | LOC9660715 [SELMODRAFT_110711] or LOC9656518 [SELMODRAFT_266600] | -
MNXR36048_i: S-Adenosyl-L-methionine:protein-C-terminal-S-farnesyl-L-cysteine O-methyltransferase | S-adenosyl-L-homocysteine + Protein C-terminal S-farnesyl-L-cysteine methyl ester <-> S-adenosyl-L-methionine + Protein C-terminal S-farnesyl-L-cysteine | intracellular | 2.1.1.100 | LOC9641554 [SELMODRAFT_124841] or LOC9660317 [SELMODRAFT_91230] | -
MNXR36681_i: prenylcycteine methylesterase | H2O + Protein C-terminal S-farnesyl-L-cysteine methyl ester <-> methanol + Protein C-terminal S-farnesyl-L-cysteine | intracellular | 3.1.1.- | LOC9637246 [SELMODRAFT_101901] or LOC9662893 [SELMODRAFT_131955] or LOC9658574 [SELMODRAFT_170246] | -
MNXR9266_i: S-(2E,6E)-farnesyl-L-cysteine oxidase | H2O + dioxygen + S-(2E,6E)-farnesyl-L-cysteine <-> (2E,6E)-farnesal + hydrogen peroxide + L-cysteine zwitterion | intracellular | 1.8.3.5, 1.8.3.6 | LOC9650531 [SELMODRAFT_170018] or LOC9645643 [SELMODRAFT_443023] | -